Organism: Carlito syrichta. Proteins placed by automatic annotation (unreviewed entries).

Sub-pathway: UDP-alpha-D-xylose from UDP-alpha-D-glucuronate
Step 1 of 1: UDP-glucuronate decarboxylase (EC 4.1.1.35). Genes: UXS1 (A0A1U7UKC9)
  UDP-alpha-D-glucuronate + H(+) = UDP-alpha-D-xylose + CO2 [RHEA:23916]

Pathway: UDP-alpha-D-xylose biosynthesis (nucleotide-sugar biosynthesis) in Carlito syrichta.
